Photosynthesis > photophosphorylation > photosystem II > assembly > assembly factor (LPA3)
Oryza sativa Kitaake, MapMan bin assignment (PLAZA 5.0)

Identifier: 1.1.1.3.3
Parent bin: Photosynthesis > photophosphorylation > photosystem II > assembly

Genes assigned to this bin (1):
- OsKitaake02g013100
